Organism: Pseudidiomarina gelatinasegens. Proteins placed by automatic annotation (unreviewed entries).

Sub-pathway: CMP-3-deoxy-D-manno-octulosonate from 3-deoxy-D-manno-octulosonate and CTP
Step 1 of 1: 3-deoxy-manno-octulosonate cytidylyltransferase (EC 2.7.7.38). Genes: kdsB (EGC76_04815, A0A451GER5)
  3-deoxy-alpha-D-manno-oct-2-ulosonate + CTP = CMP-3-deoxy-beta-D-manno-octulosonate + diphosphate [RHEA:23448]

Pathway: CMP-3-deoxy-D-manno-octulosonate biosynthesis (nucleotide-sugar biosynthesis) in Pseudidiomarina gelatinasegens.
